Nucleotides in Massilia timonae NEU
Subsystem of EMBL GEMs Massilia timonae NEU, a genome-scale metabolic model of Massilia timonae NEU. It holds 3 reactions and 3 genes.
The model file names no subsystems; reactions are grouped by the subsystem or pathway that their identifiers have in BiGG, VMH, KEGG or MetaCyc, so a group may be only a fragment of its pathway.

1. Adenylate kinase (CPK1)
   CMP + CTP <-> 2 CDP  (cytosol)
   Genes: WP_005669115.1

2. Adenylate kinase (CYTK2_1)
   CTP + DCMP <-> CDP + DCDP  (cytosol)
   Genes: WP_005669115.1

3. Sulfate adenylyltransferase (SADT), EC 2.7.7.4
   ATP + H+ + Sulfate -> Adenosine 5'-phosphosulfate + Diphosphate  (cytosol)
   Genes: WP_005669306.1 and WP_071363481.1

Genes: WP_005669115.1, WP_005669306.1, WP_071363481.1